GMP biosynthesis in Natronorubrum daqingense

Class: Purine metabolism. Proteins placed by automatic annotation (unreviewed entries).

Sub-pathway: GMP from XMP (L-Gln route)
Step 1 of 1: GMP synthase (glutamine-hydrolyzing) (EC 6.3.5.2). Genes: guaAA (SAMN05421809_0311, A0A1N6Y466), guaAB (SAMN05421809_0890, A0A1N6ZRM4)
  XMP + L-glutamine + ATP + H2O = GMP + L-glutamate + AMP + diphosphate + 2 H(+) [RHEA:11680]
